Oxidative phosphorylation - Syntrophus buswellii
KEGG pathway sbus00190
Organism: Syntrophus buswellii (Prokaryotes > Bacteria > Thermodesulfobacteriota > Syntrophus)
Genes are placed on KEGG's reference pathway by orthology. The organism may not use every step.
Only part of this genome's gene assignments is listed here.
Class: Metabolism > Energy metabolism

Genes:
- atpE (ACJ77P_08150): F-type H+-transporting ATPase subunit c [K02110]
- atpA (ACJ77P_02940): F-type H+/Na+-transporting ATPase subunit alpha [K02111; EC 7.1.2.2, 7.2.2.1]
- atpD (ACJ77P_02950): F-type H+/Na+-transporting ATPase subunit beta [K02112; EC 7.1.2.2, 7.2.2.1]
- atpH (ACJ77P_02935): F-type H+-transporting ATPase subunit delta [K02113]
- atpG (ACJ77P_02945): F-type H+-transporting ATPase subunit gamma [K02115]

Modules complete in this genome:
- F-type ATPase, prokaryotes and chloroplasts (M00157)
